Organism: Mus musculus (translated from human by orthology)

Regulation collected from pathway and interaction resources:
Atf1 (Cyclic AMP-dependent transcription factor ATF-1) activates [this gene product] [SPIKE; PMID 20154735]
Creb1 (Cyclic AMP-responsive element-binding protein 1) activates [this gene product] [SPIKE; PMID 21084670]
Gata3 (Trans-acting T-cell-specific transcription factor GATA-3) activates [this gene product] [SPIKE, Wang; PMID 20154735]
Maf (Transcription factor Maf) activates [this gene product] [SPIKE; PMID 15749884]
Pbx1 (Pre-B-cell leukemia transcription factor 1) acts on [this gene product] [SPIKE; PMID 18093541]
Smad4 (SMAD family member 4) activates [this gene product] [SPIKE, Wang; PMID 20154735]
Sp1 activates [this gene product] [SPIKE; PMID 18843277]
Sp3 (Transcription factor Sp3) activates [this gene product] [SPIKE; PMID 20154735]
Signalling regulators without a cited paper, each activates [this gene product]: Apoa1, Cd274, Cd40, Cd46, Cd86, Csf3, F2r, Fth1, Hspd1, Ifna1, Ifna11, Ifna12, Ifna13, Ifna14, Ifna15, Ifna16, Ifna2, Ifna4, Ifna5, Ifna6, Ifna7, Ifna9, Ifnab, Ifng, Il18, Il6, Irf6, Jun, Junb, Lbr, Lgals1, Plp1, Siglec12, Smad3, Stat5a, Tlr2, Tnf [Wang]
Signalling regulators without a cited paper, each inhibits [this gene product]: Cxcl10, Flt3, Gtpbp1, Hdac11, Lilra6, Nod2, Pira12, Pira13, Pira2, Stat1, Tgfb1, Tnfsf4 [Wang]
Sp1 induces transcription of [this gene product] [CytReg, DoRothEA-A, ExTRI, HTRI, HTRIdb, NTNU.Curated, ORegAnno, PAZAR, RegNetwork, TRED, TRRUST, DoRothEA confidence A; PMID 10657644, 10861063, 10903771, 11278848, 12493739, 12847250, 15972681, 16413748, 16871431, 17202341, 17376198, 18843277, 19307576, 19564345, 20072143, 21309719, 22469463, 22940633]
Creb1 (Cyclic AMP-responsive element-binding protein 1) induces transcription of [this gene product] [CytReg, DoRothEA-A, ExTRI, HTRI, HTRIdb, NTNU.Curated, RegNetwork, SIGNOR, TRED, TRRUST, DoRothEA confidence A; PMID 10540320, 12493739, 17202341, 18263767, 19564345, 21986577, 22116830, 22140263, 26408955]
Irf4 (Interferon regulatory factor 4) induces transcription of [this gene product] [CytReg, ExTRI; PMID 12374808, 18962896, 19592658, 21378976, 21440248, 22698399, 25870242, 28100679]
Maf (Transcription factor Maf) induces transcription of [this gene product] [CytReg, ExTRI, GEREDB, Pavlidis2021; PMID 15749884, 19090621, 19414776, 19564345, 20676092, 20676095, 28166218]
Rela (Transcription factor p65) induces transcription of [this gene product] [CytReg, ExTRI, KEGG, TRRUST, DoRothEA confidence A; PMID 18077329, 18760861, 19122653, 19124729, 22070873, 27324129, 9310124]
Stat1 induces transcription of [this gene product] [CytReg, DoRothEA-A, ExTRI, ORegAnno, PAZAR, TRRUST, DoRothEA confidence A; PMID 12817009, 18292493, 19124156, 19703987, 20709027, 21041726, 21398617]
Cebpb (CCAAT/enhancer-binding protein beta) induces transcription of [this gene product] [CytReg, ExTRI, GEREDB, RegNetwork, SIGNOR, TRED, TRRUST, DoRothEA confidence A; PMID 12493739, 12847250, 16413748, 17525287, 24715531]
Foxp3 (Forkhead box protein P3) induces transcription of [this gene product] [CytReg, ExTRI, GEREDB, HTRIdb, NTNU.Curated, SIGNOR, TRRUST, DoRothEA confidence D; PMID 18374871, 19775525, 20573297, 24315995, 20554955]
Nfkb1 (Nuclear factor NF-kappa-B p105 subunit) induces transcription of [this gene product] [CytReg, ExTRI, GEREDB, KEGG, RegNetwork, TRED, TRRUST, DoRothEA confidence A; PMID 15465827, 16835236, 19124729, 19766270, 9310124]
Spi1 (Transcription factor PU.1) induces transcription of [this gene product] [ARACNe-GTEx, CytReg, ExTRI, HTRI, HTRIdb, DoRothEA confidence D; PMID 12424622, 18843277, 19592658, 20072143, 25567680]
Nfil3 (Nuclear factor interleukin-3-regulated protein) induces transcription of [this gene product] [CytReg, ExTRI; PMID 21383239, 21460847, 23028054, 28100679]
Tbp (TATA-box-binding protein) regulates transcription of [this gene product] [HOCOMOCO, PAZAR, DoRothEA confidence C; PMID 10861063, 10903771, 11278848, 12493739]
Ahr induces transcription of [this gene product] [CytReg, ExTRI, GEREDB; PMID 20676092, 20676095, 24315995]
Cebpd (CCAAT/enhancer-binding protein delta) induces transcription of [this gene product] [CytReg, ExTRI, GEREDB; PMID 12847250, 16413748, 16871431]
Gata3 (Trans-acting T-cell-specific transcription factor GATA-3) induces transcription of [this gene product] [CytReg, GEREDB, TRRUST, DoRothEA confidence D; PMID 19828627, 21507199, 28100679]
Irf5 (Interferon regulatory factor 5) represses transcription of [this gene product] [ExTRI, SIGNOR; PMID 21240265, 22025054, 24453413]
Jun (Transcription factor Jun) induces transcription of [this gene product] [CytReg, ExTRI; PMID 15699140, 25567680, 28100679]
Mef2a (Myocyte-specific enhancer factor 2A) induces transcription of [this gene product] [CytReg, ExTRI, GEREDB, Pavlidis2021; PMID 19058854, 21454555, 22578382]
Nfatc2 (Nuclear factor of activated T-cells, cytoplasmic 2) induces transcription of [this gene product] [CytReg, ExTRI; PMID 18962896, 21398617, 22427656]
Spib (Transcription factor Spi-B) induces transcription of [this gene product] [CytReg, ExTRI, HTRI, HTRIdb, DoRothEA confidence D; PMID 18843277, 20072143, 22698399]
Tbx21 (T-box transcription factor TBX21) represses transcription of [this gene product] [ExTRI, SIGNOR, TRRUST, DoRothEA confidence D; PMID 20154735, 21507199, 22427644]
Cebpa (CCAAT/enhancer-binding protein alpha) induces transcription of [this gene product] [CytReg, IntAct, PAZAR, RegNetwork, TRED, TRRUST, DoRothEA confidence A; PMID 12219016, 12493739]
Ets1 (Protein C-ets-1) induces transcription of [this gene product] [CytReg, ExTRI, NTNU.Curated, PAZAR, RegNetwork, TRED, DoRothEA confidence A; PMID 17376198, 22266280]
Fos (Protein c-Fos) induces transcription of [this gene product] [ARACNe-GTEx, CytReg, KEGG, DoRothEA confidence D; PMID 17237407, 25567680]
Irf1 (Interferon regulatory factor 1) induces transcription of [this gene product] [CytReg, DoRothEA-A, ORegAnno, PAZAR, TRRUST, DoRothEA confidence A; PMID 12817009, 28166218]
Junb (Transcription factor JunB) induces transcription of [this gene product] [CytReg, ExTRI; PMID 15699140, 28100679]
Klf4 (Krueppel-like factor 4) induces transcription of [this gene product] [ExTRI, NTNU.Curated; PMID 17719562, 22653776]
Nfatc1 induces transcription of [this gene product] [CytReg, KEGG; PMID 18962896, 21398617]
Prdm1 (PR domain zinc finger protein 1) induces transcription of [this gene product] [CytReg, ExTRI; PMID 21378976, 25073792]
Smad4 (SMAD family member 4) induces transcription of [this gene product] [CytReg, ExTRI, NTNU.Curated; PMID 14557415, 21728174]
Sp3 (Transcription factor Sp3) induces transcription of [this gene product] [CytReg, ExTRI; PMID 10861063, 19564345]
Stat4 induces transcription of [this gene product] [CytReg, ExTRI; PMID 20620946, 25073792]
Stat5a (Signal transducer and activator of transcription 5A) induces transcription of [this gene product] [CytReg, ExTRI; PMID 18768844, 23797738]
Atf1 (Cyclic AMP-dependent transcription factor ATF-1) induces transcription of [this gene product] [CytReg, ExTRI, RegNetwork, SIGNOR, TRED, TRRUST, DoRothEA confidence A; PMID 10540320]
Atf3 (Cyclic AMP-dependent transcription factor ATF-3) induces transcription of [this gene product] [CytReg; PMID 20351107]
Batf (Basic leucine zipper transcriptional factor ATF-like) induces transcription of [this gene product] [CytReg, ENCODE-proximal; PMID 28166218]
Bcl11b (B-cell lymphoma/leukemia 11B) induces transcription of [this gene product] [CytReg, ExTRI; PMID 21875956]
Ctcf (Transcriptional repressor CTCF) induces transcription of [this gene product] [CytReg, PAZAR, DoRothEA confidence D; PMID 19124743]
Etv5 (ETS translocation variant 5) induces transcription of [this gene product] [CytReg; PMID 28100679]
Etv6 (Transcription factor ETV6) induces transcription of [this gene product] [CytReg; PMID 19299558]
Fli1 (Friend leukemia integration 1 transcription factor) induces transcription of [this gene product] [SIGNOR, TRRUST, DoRothEA confidence D; PMID 20879862]
Foxd3 induces transcription of [this gene product] [CytReg; PMID 27995618]
Foxo4 (Forkhead box protein O4) induces transcription of [this gene product] [CytReg; PMID 28011648]
Gabpa (GA-binding protein alpha chain) induces transcription of [this gene product] [CytReg; PMID 21454555]
Hdac11 (Histone deacetylase 11) represses transcription of [this gene product] [TRRUST; PMID 19011628]
Hdac4 (Histone deacetylase 4) represses transcription of [this gene product] [TRRUST; PMID 17610967]
Hmga1 (High mobility group protein HMG-I/HMG-Y) induces transcription of [this gene product] [CytReg, ExTRI; PMID 16256199]
Id2 (DNA-binding protein inhibitor ID-2) induces transcription of [this gene product] [CytReg; PMID 24723679]
Ikzf1 induces transcription of [this gene product] [CytReg, ExTRI, GEREDB, NTNU.Curated; PMID 19828627]
Irf2 (Interferon regulatory factor 2) induces transcription of [this gene product] [CytReg; PMID 12817009]
Irf8 (Interferon regulatory factor 8) induces transcription of [this gene product] [ARACNe-GTEx, CytReg, TRRUST, DoRothEA confidence D; PMID 20709027]
Mafk (Transcription factor MafK) induces transcription of [this gene product] [CytReg; PMID 25567680]
Mef2d induces transcription of [this gene product] [CytReg; PMID 25890150]
Meis1 (Homeobox protein Meis1) induces transcription of [this gene product] [CytReg; PMID 18093541]
Msc (Musculin) induces transcription of [this gene product] [JASPAR, TRRUST, DoRothEA confidence A; PMID 19561533]
Nfat5 (Nuclear factor of activated T-cells 5) induces transcription of [this gene product] [CytReg; PMID 25044064]
Nfe2l2 (Nuclear factor erythroid 2-related factor 2) induces transcription of [this gene product] [CytReg, Pavlidis2021; PMID 21454555]
Nfya (Nuclear transcription factor Y subunit alpha) represses transcription of [this gene product] [CytReg; PMID 16256199]
Nfyb (Nuclear transcription factor Y subunit beta) induces transcription of [this gene product] [CytReg; PMID 16256199]
Nfyc (Nuclear transcription factor Y subunit gamma) induces transcription of [this gene product] [CytReg; PMID 16256199]
Nr1i2 (Nuclear receptor subfamily 1 group I member 2) induces transcription of [this gene product] [TRRUST, DoRothEA confidence D; PMID 22285937]
Nr3c1 (Glucocorticoid receptor) induces transcription of [this gene product] [ExTRI, IntAct, NTNU.Curated, DoRothEA confidence D; PMID 23667643]
Parp1 regulates transcription of [this gene product] [TRRUST; PMID 20181890]
Pbx1 (Pre-B-cell leukemia transcription factor 1) induces transcription of [this gene product] [CytReg, ExTRI, KEGG, Pavlidis2021, TFe, DoRothEA confidence A; PMID 18093541]
Pgr (Progesterone receptor) represses transcription of [this gene product] [TRRUST, DoRothEA confidence D; PMID 18685848]
Pknox1 (Homeobox protein PKNOX1) induces transcription of [this gene product] [CytReg, ExTRI, GEREDB; PMID 18093541]
Rbpj (Recombining binding protein suppressor of hairless) induces transcription of [this gene product] [TFactS; PMID 15688350]
Rel induces transcription of [this gene product] [TRRUST, DoRothEA confidence D; PMID 9310124]
Rxra (Retinoic acid receptor RXR-alpha) induces transcription of [this gene product] [CytReg; PMID 20691220]
Stat5b (Signal transducer and activator of transcription 5B) induces transcription of [this gene product] [CytReg; PMID 18768844]
Vdr (Vitamin D3 receptor) inhibits (majority of sources) or activates [this gene product] [ARACNe-GTEx, CytReg, DoRothEA-A, HTRI, HTRIdb, TRRUST, DoRothEA confidence A; PMID 20691220]
Wt1 induces transcription of [this gene product] [CytReg, ExTRI, GEREDB; PMID 20974136]
Binding partners, no direction known: A2m [BioGRID, HPRD, Lit-BM-17; PMID 10714547, 25241761]; [this gene product] [HINT, HPRD, InnateDB, Lit-BM-17; PMID 11717514, 12513909, 33737461, 7759550, 8590020]

Target: Il10
Identifier: P18893
Protein name: Interleukin-10